Erythritol degradation in Caulobacter vibrioides OR37

Class: Carbohydrate metabolism. Proteins placed by automatic annotation (unreviewed entries).

Member: L-erythrulose-1-phosphate isomerase (EC 5.3.1.33). Genes: tpiA (OR37_00190, R0D5S5)
  L-erythrulose 1-phosphate = D-erythrulose 4-phosphate [RHEA:49588]
